Methylglyoxal degradation in Cereibacter changlensis JA139

Class: Secondary metabolite metabolism. Proteins placed by automatic annotation (unreviewed entries).

Sub-pathway: (R)-lactate from methylglyoxal
Step 2 of 2: hydroxyacylglutathione hydrolase (EC 3.1.2.6). Genes: gloB (C5F48_02650, A0A2T4JZA4)
  an S-(2-hydroxyacyl)glutathione + H2O = a 2-hydroxy carboxylate + glutathione + H(+) [RHEA:21864]
